A KEGG organism pathway
Organism: Theropithecus gelada (gelada) (Eukaryotes > Animals > Mammals > Primates)
Projected from a reference pathway through KEGG orthologs, so not all of it need apply to this organism.

Interactions and regulation (reference wiring, genes placed by orthology):
GSTP1 has lost its interaction with 2-Amino-1-methyl-6-phenylimidazo[4,5-b]pyridine.
CDKN1B has lost its interaction with the complex of CDK2 + CCNE1/CCNE2.
The complex of CDK2 + CCNE1/CCNE2 phosphorylates RB1.
PTEN has lost its interaction with Phosphatidylinositol-3,4,5-trisphosphate.
NKX3-1 has lost its interaction with AKT3/AKT2/AKT1.
AKT3/AKT2/AKT1 activates MDM2, CHUK group (CHUK, IKBKB, IKBKG, 112616847 [IKBKG]) and MTOR by phosphorylation.
AKT3/AKT2/AKT1 inhibits CASP9, BAD, FOXO1, CDKN1A, CDKN1B and GSK3B by phosphorylation.
CHUK group phosphorylates NFKBIA.
MDM2 inhibits TP53.
GSK3B inhibits ATF4 group (ATF4, CREB1, CREB5, CREB3L1, CREB3, CREB3L3, CREB3L2, CREB3L4) and CTNNB1 by phosphorylation.
ATF4 group inhibits CREBBP/EP300.
CREBBP/EP300 has lost its interaction with TP53.
CTNNB1 inhibits CREBBP/EP300.
CTNNB1 activates TCF7 group (TCF7, TCF7L1, TCF7L2, LEF1).
TCF7 group induces expression of CCND1.
E2F1/E2F2/E2F3 dissociates from RB1.
EGF group (EGF, PDGFA, PDGFB, PDGFD, PDGFC, IGF1, TGFA) activates EGFR group (EGFR, FGFR1, PDGFRA, ERBB2, INSRR, IGF1R, PDGFRB, FGFR2).
EGFR group activates PIK3CA group (PIK3CA, PIK3CB, PIK3CD, PIK3R2, PIK3R3, PIK3R1) and GRB2.
PIK3CA group activates AKT3/AKT2/AKT1 via Phosphatidylinositol-3,4,5-trisphosphate.
GRB2 activates SOS1/SOS2.
SOS1/SOS2 activates HRAS/KRAS/NRAS.
HRAS/KRAS/NRAS activates BRAF/RAF1/ARAF.
BRAF/RAF1/ARAF activates MAP2K1/MAP2K2 by phosphorylation.
MAP2K1/MAP2K2 activates MAPK3/MAPK1 by phosphorylation.
MAPK3/MAPK1 acts indirectly on AR.
AR induces expression of 112613502 [KLK3].
NFKB1/RELA dissociates from NFKBIA.
NFKB1/RELA induces expression of BCL2.
Dihydrotestosterone activates the complex of AR + HSP90AB1/HSP90AA1/HSP90B1.
The complex of AR + HSP90AB1/HSP90AA1/HSP90B1 activates AR.
Testosterone activates the complex of AR + HSP90AB1/HSP90AA1/HSP90B1.
Progesterone/Flutamide/Estradiol-17beta activates the complex of AR + HSP90AB1/HSP90AA1/HSP90B1.

Genes:
TCF7L1 (112604528): transcription factor 7-like 1 [K04490]
TGFA (112604653): protransforming growth factor alpha isoform X1 [K08774]
SOS1 (112604731): son of sevenless homolog 1 isoform X1 [K03099]
IL1R2 (112604767): interleukin-1 receptor type 2 [K04387]
SRD5A2 (112604924): 3-oxo-5-alpha-steroid 4-dehydrogenase 2 [K12344; EC 1.3.1.22]
CCND1 (112605640): G1/S-specific cyclin-D1 isoform X1 [K04503]
RELA (112605794): transcription factor p65 isoform X1 [K04735]
GSTP1 (112606114): glutathione S-transferase P isoform X1 [K23790; EC 2.5.1.18]
BAD (112606473): bcl2-associated agonist of cell death isoform X1 [K02158]
PDGFD (112606868): platelet-derived growth factor D isoform X1 [K05450]
INSRR (112606998): insulin receptor-related protein [K05086; EC 2.7.10.1]
CREB3L1 (112607019): cyclic AMP-responsive element-binding protein 3-like protein 1 [K09048]
MMP3 (112607314): stromelysin-1 [K01394; EC 3.4.24.17]
HRAS (112607359): GTPase HRas isoform X1 [K02833]
CREB3 (112608313): cyclic AMP-responsive element-binding protein 3 [K09048]
GRB2 (112608918): growth factor receptor-bound protein 2 isoform X1 [K04364]
ERBB2 (112608971): receptor tyrosine-protein kinase erbB-2 [K05083; EC 2.7.10.1]
AKT3 (112609286): RAC-gamma serine/threonine-protein kinase isoform X1 [K04456; EC 2.7.11.1]
TP53 (112610199): cellular tumor antigen p53 isoform X1 [K04451]
RB1 (112610754): retinoblastoma-associated protein [K06618]
FOXO1 (112610863): forkhead box protein O1 [K07201]
BCL2 (112611529): apoptosis regulator Bcl-2 isoform X1 [K02161]
PIK3R2 (112612001): phosphatidylinositol 3-kinase regulatory subunit beta isoform X1 [K02649]
AKT2 (112612288): RAC-beta serine/threonine-protein kinase isoform X1 [K04456; EC 2.7.11.1]
MAP2K2 (112612394): LOW QUALITY PROTEIN: dual specificity mitogen-activated protein kinase kinase 2 [K04369; EC 2.7.12.2]
CCNE1 (112612586): G1/S-specific cyclin-E1 isoform X1 [K06626]
CREB3L3 (112613040): cyclic AMP-responsive element-binding protein 3-like protein 3 isoform X1 [K09048]
112613502: prostate-specific antigen isoform X1 [K01351; EC 3.4.21.77]
CREBBP (112614062): CREB-binding protein isoform X1 [K04498; EC 2.3.1.48]
MAPK3 (112614214): mitogen-activated protein kinase 3 isoform X1 [K04371; EC 2.7.11.24]
PIK3R3 (112614522): phosphatidylinositol 3-kinase regulatory subunit gamma isoform X1 [K02649]
AR (112615432): androgen receptor isoform X1 [K08557]
ARAF (112616121): serine/threonine-protein kinase A-Raf [K08845; EC 2.7.11.1]
IKBKG (112616513): NF-kappa-B essential modulator isoform X1 [K07210]
112616847: NF-kappa-B essential modulator-like [K07210]
112617313: transcriptional regulator ERG [K09435]
112617356: transcriptional regulator ERG [K09435]
GSK3B (112618595): glycogen synthase kinase-3 beta isoform X1 [K03083; EC 2.7.11.26]
ETV5 (112618774): ETS translocation variant 5 isoform X1 [K15593]
PIK3CA (112618874): phosphatidylinositol 4,5-bisphosphate 3-kinase catalytic subunit alpha isoform [K00922; EC 2.7.1.153]
CTNNB1 (112618943): catenin beta-1 isoform X1 [K02105]
PIK3CB (112619294): phosphatidylinositol 4,5-bisphosphate 3-kinase catalytic subunit beta isoform [K00922; EC 2.7.1.153]
NRAS (112619416): GTPase NRas isoform X1 [K07828]
RAF1 (112619721): RAF proto-oncogene serine/threonine-protein kinase isoform X1 [K04366; EC 2.7.11.1]
PDGFA (112620011): platelet-derived growth factor subunit A [K04359]
EGFR (112620091): epidermal growth factor receptor isoform X1 [K04361; EC 2.7.10.1]
BRAF (112620354): serine/threonine-protein kinase B-raf [K04365; EC 2.7.11.1]
CREB3L2 (112620604): cyclic AMP-responsive element-binding protein 3-like protein 2 [K09048]
ERG (112620620): transcriptional regulator ERG [K09435]
CREB5 (112621312): cyclic AMP-responsive element-binding protein 5 isoform X1 [K09047]
TMPRSS2 (112621363): transmembrane protease serine 2 isoform X1 [K09633; EC 3.4.21.122]
MTOR (112623568): serine/threonine-protein kinase mTOR [K07203; EC 2.7.11.1]
HSP90AB1 (112623675): heat shock protein HSP 90-beta isoform X1 [K04079]
E2F3 (112623737): transcription factor E2F3 isoform X1 [K06620]
CDKN1A (112623750): cyclin-dependent kinase inhibitor 1 isoform X1 [K06625]
EGF (112624610): pro-epidermal growth factor isoform X1 [K04357]
LEF1 (112624710): lymphoid enhancer-binding factor 1 isoform X1 [K04492]
NFKB1 (112624752): nuclear factor NF-kappa-B p105 subunit isoform X1 [K02580]
PDGFRA (112625154): platelet-derived growth factor receptor alpha isoform X1 [K04363; EC 2.7.10.1]
PDGFC (112625330): platelet-derived growth factor C [K05450]
PIK3R1 (112625914): phosphatidylinositol 3-kinase regulatory subunit alpha isoform X1 [K02649]
PDGFRB (112626117): platelet-derived growth factor receptor beta isoform X1 [K05089; EC 2.7.10.1]
TCF7 (112626303): LOW QUALITY PROTEIN: transcription factor 7 [K02620]
MAP2K1 (112627624): dual specificity mitogen-activated protein kinase kinase 1 isoform X1 [K04368; EC 2.7.12.2]
SPINT1 (112627932): kunitz-type protease inhibitor 1 isoform X1 [K15619]
HSP90AA1 (112628278): heat shock protein HSP 90-alpha [K04079]
IGF1R (112628505): insulin-like growth factor 1 receptor isoform X1 [K05087; EC 2.7.10.1]
NFKBIA (112628601): NF-kappa-B inhibitor alpha [K04734]
CASP9 (112628633): caspase-9 isoform X1 [K04399; EC 3.4.22.62]
SOS2 (112628758): LOW QUALITY PROTEIN: son of sevenless homolog 2 [K03099]
AKT1 (112629473): RAC-alpha serine/threonine-protein kinase isoform X1 [K04456; EC 2.7.11.1]
PLAT (112629712): tissue-type plasminogen activator isoform X1 [K01343; EC 3.4.21.68]
FGFR1 (112629744): fibroblast growth factor receptor 1 isoform X1 [K04362; EC 2.7.10.1]
E2F2 (112629771): transcription factor E2F2 [K09389]
CCNE2 (112629797): G1/S-specific cyclin-E2 isoform X1 [K06626]
IKBKB (112629970): inhibitor of nuclear factor kappa-B kinase subunit beta isoform X1 [K07209; EC 2.7.11.10]
NKX3-1 (112630083): homeobox protein Nkx-3.1 isoform X1 [K09348]
TCF7L2 (112631247): transcription factor 7-like 2 isoform X1 [K04491]
ZEB1 (112631278): zinc finger E-box-binding homeobox 1 isoform X1 [K09299]
PTEN (112631315): phosphatidylinositol 3,4,5-trisphosphate 3-phosphatase and dual-specificity protein phosphatase PTEN isoform X1 [K01110; EC 3.1.3.16, 3.1.3.48, 3.1.3.67]
PLAU (112631372): urokinase-type plasminogen activator [K01348; EC 3.4.21.73]
FGFR2 (112631500): fibroblast growth factor receptor 2 isoform X1 [K05093; EC 2.7.10.1]
CHUK (112632013): inhibitor of nuclear factor kappa-B kinase subunit alpha isoform X1 [K04467; EC 2.7.11.10]
MMP9 (112632530): matrix metalloproteinase-9 [K01403; EC 3.4.24.35]
ATF4 (112632664): cyclic AMP-dependent transcription factor ATF-4 isoform X1 [K04374]
MAPK1 (112632792): mitogen-activated protein kinase 1 isoform X1 [K04371; EC 2.7.11.24]
EP300 (112632825): histone acetyltransferase p300 isoform X1 [K04498; EC 2.3.1.48]
E2F1 (112632890): transcription factor E2F1 [K17454]
PDGFB (112633086): platelet-derived growth factor subunit B [K17386]
CDK2 (112633979): cyclin-dependent kinase 2 isoform X1 [K02206; EC 2.7.11.22]
PIK3CD (112634042): phosphatidylinositol 4,5-bisphosphate 3-kinase catalytic subunit delta isoform [K00922; EC 2.7.1.153]
KRAS (112634105): GTPase KRas isoform X1 [K07827]
CDKN1B (112634261): cyclin-dependent kinase inhibitor 1B isoform X1 [K06624]
MDM2 (112634274): E3 ubiquitin-protein ligase Mdm2 isoform X1 [K06643; EC 2.3.2.27]
HSP90B1 (112634742): endoplasmin [K09487]
IGF1 (112635504): insulin-like growth factor I isoform X1 [K05459]
CREB1 (112636017): cyclic AMP-responsive element-binding protein 1 isoform X1 [K05870]
CREB3L4 (112636418): cyclic AMP-responsive element-binding protein 3-like protein 4 isoform X1 [K09048]

Compounds on the reference map, across all species:
Androstenedione; Progesterone; Testosterone; Cortisol; Cortisone; Estradiol-17beta; Dehydroepiandrosterone; Dihydrotestosterone; Phosphatidylinositol-3,4,5-trisphosphate; Flutamide; 2-Amino-1-methyl-6-phenylimidazo[4,5-b]pyridine

Name of this pathway: Prostate cancer - Theropithecus gelada (gelada)
KEGG pathway tge05215
Class: Human Diseases > Cancer: specific types

Prostate cancer constitutes a major health problem in Western countries. It is the most frequently diagnosed cancer among men and the second leading cause of male cancer deaths. The identification of key molecular alterations in prostate-cancer cells implicates carcinogen defenses (GSTP1), growth-factor-signaling pathways (NKX3.1, PTEN, and p27), and androgens (AR) as critical determinants of the phenotype of prostate-cancer cells. Glutathione S-transferases (GSTP1) are detoxifying enzymes. Cells of prostatic intraepithelial neoplasia, devoid of GSTP1, undergo genomic damage mediated by carcinogens. NKX3.1, PTEN, and p27 regulate the growth and survival of prostate cells in the normal prostate. Inadequate levels of PTEN and NKX3.1 lead to a reduction in p27 levels and to increased proliferation and decreased apoptosis. Androgen receptor (AR) is a transcription factor that is normally activated by its androgen ligand. During androgen withdrawal therapy, the AR signal transduction pathway also could be activated by amplification of the AR gene, by AR gene mutations, or by altered activity of AR coactivators. Through these mechanisms, tumor cells lead to the emergence of androgen-independent prostate cancer.

Diseases:
Prostate cancer (H00024)

Related pathways:
Steroid hormone biosynthesis; MAPK signaling pathway; Cytokine-cytokine receptor interaction; Cell cycle; p53 signaling pathway; PI3K-Akt signaling pathway; Apoptosis; Transcriptional misregulation in cancer
